Organism: Malus domestica
Source: MdomesticaCyc enzyme list, placed on PMN pathways by enzyme name (computationally predicted pathway/genome database)

Reaction steps:
1. 3-(4-hydroxyphenyl)pyruvate + dioxygen => CO2 + homogentisate (EC 1.13.11.27)
   enzyme: 4-hydroxyphenylpyruvate dioxygenase, encoded by MD05G1024100, MD05G1024200, MD09G1148400, MD13G1156600, MD17G1134800
2. all-trans-nonaprenyl diphosphate + homogentisate + H+ => 2-methyl-6-all-trans-nonaprenyl-1,4-benzoquinol + CO2 + diphosphate (EC 2.5.1.117)
   enzyme: homogentisate solanyltransferase, encoded by MD02G1263700, MD07G1054500, MD12G1050300, MD14G1048800
3. S-adenosyl-L-methionine + 2-methyl-6-all-trans-nonaprenyl-1,4-benzoquinol => plastoquinol-9 + S-adenosyl-L-homocysteine + H+ (EC 2.1.1.295)
   enzyme: 2-methyl-6-solanyl-1,4-benzoquinone methyltransferase, encoded by MD03G1256900, MD11G1277500, MD13G1201900, MD16G1202200

Genes (13): MD05G1024100, MD05G1024200, MD09G1148400, MD13G1156600, MD17G1134800, MD02G1263700, MD07G1054500, MD12G1050300, MD14G1048800, MD03G1256900, MD11G1277500, MD13G1201900, MD16G1202200

This is the pathway plastoquinol-9 biosynthesis I

Identifier: PWY-1581
Synonyms: plastoquinone biosynthesis I; plastoquinone-9 biosynthesis I; plastoquinol biosynthesis I
Pathway class: Plastoquinol Biosynthesis
Part of: superpathway of plastoquinol biosynthesis
Evidence in the reference record: computational, experimental
References: PMID 11959123, 20400515

Summary (from the reference record of this pathway):
Plastoquinone, like ubiquinone, is a benzoquinone electron carrier. Plastoquinone is a member of the photosynthetic electron transport chain and is also a cofactor involved in the desaturation of phytoene in the synthesis of carotenoid, a photosynthetic pigment. It is found in higher plants, cyanobacteria and red, brown and green algae. Plastoquinone was isolated originally in in 1946 from alfalfa, but was not identified at the time. It was rediscovered in 1959 and its structure described in the same year (see [PMID 7022156]). The pathway for the biosynthesis of plastoquinone in plants starts with 3-(4-hydroxyphenyl)pyruvate, which is converted to homogentisate. homogentisate is a branching point in the formation of plastoquinones and tocopherols. The committed step in plastoquinone biosynthesis is condensation of homogentisate and all-trans-nonaprenyl diphosphate, which is catalyzed by homogentisate solanyltransferase. A different enzyme (homogentisate phytyltransferase) catalyzes the condensation of homogentisate with phytyl diphosphate, the committed step for biosynthesis of tocopherols (see vitamin E biosynthesis (tocopherols)). There is some indication that the pathway for plastoquinone biosynthesis in cyanobacteria may be different than that of plants. Inactivation of the cyanobacterial MONOMER-13901, which catalyzes the conversion of 3-(4-hydroxyphenyl)pyruvate to homogentisate, while abolishing tocopherol biosynthesis, had no effect on the synthesis of plastoquinone [PMID 12123828]. This finding suggests that plastoquinone may be synthesized in cyanobacteria by a different pathway. However, such an alternative pathway has not been described.
